# Pantothenate and CoA biosynthesis - Mycobacterium cookii
KEGG pathway mcoo00770
Organism: Mycobacterium cookii (Prokaryotes > Bacteria > Actinomycetota > Mycobacterium)
Projected from a reference pathway through KEGG orthologs, so not all of it need apply to this organism.
Class: Metabolism > Metabolism of cofactors and vitamins

Pantothenate biosynthesis, valine/L-aspartate => pantothenate (module M00119, complete in this genome):
1. L-Valine <=> 3-Methyl-2-oxobutanoic acid. L-Valine + 2-Oxoglutarate <=> 3-Methyl-2-oxobutanoic acid + L-Glutamate (R01214, EC 2.6.1.42). Catalysed by branched-chain amino acid aminotransferase: ilvE (MCOO_12240).
2. 3-Methyl-2-oxobutanoic acid => 2-Dehydropantoate. 5,10-Methylenetetrahydrofolate + 3-Methyl-2-oxobutanoic acid + H2O <=> Tetrahydrofolate + 2-Dehydropantoate (R01226, EC 2.1.2.11). Catalysed by 3-methyl-2-oxobutanoate hydroxymethyltransferase: panB (MCOO_12520).
3. 2-Dehydropantoate <=> (R)-Pantoate. (R)-Pantoate + NADP+ <=> 2-Dehydropantoate + NADPH + H+ (R02472, EC 1.1.1.169). Catalysed by 2-dehydropantoate 2-reductase: MCOO_03760, MCOO_33230.
4. New starting compound: L-Aspartate => beta-Alanine. L-Aspartate <=> beta-Alanine + CO2 (R00489, EC 4.1.1.11). Catalysed by aspartate 1-decarboxylase: panD (MCOO_27700).
5. (R)-Pantoate + beta-Alanine => Pantothenate. ATP + (R)-Pantoate + beta-Alanine <=> AMP + Diphosphate + Pantothenate (R02473, EC 6.3.2.1). Catalysed by pantoate--beta-alanine ligase: panC (MCOO_27710).

Coenzyme A biosynthesis, pantothenate => CoA (module M00120, complete in this genome):
1. Pantothenate => D-4'-Phosphopantothenate. ATP + Pantothenate <=> ADP + D-4'-Phosphopantothenate (R03018, EC 2.7.1.33). Catalysed by type I pantothenate kinase: coaA (MCOO_20520); type III pantothenate kinase: coaX (MCOO_27690).
2. D-4'-Phosphopantothenate => (R)-4'-Phosphopantothenoyl-L-cysteine. CTP + D-4'-Phosphopantothenate + L-Cysteine <=> CMP + Diphosphate + (R)-4'-Phosphopantothenoyl-L-cysteine (R04231, EC 6.3.2.5). Catalysed by phosphopantothenoylcysteine decarboxylase / phosphopantothenate---cysteine ligase: coaBC (MCOO_04390).
3. (R)-4'-Phosphopantothenoyl-L-cysteine => Pantetheine 4'-phosphate. (R)-4'-Phosphopantothenoyl-L-cysteine <=> Pantetheine 4'-phosphate + CO2 (R03269, EC 4.1.1.36). Catalysed by phosphopantothenoylcysteine decarboxylase / phosphopantothenate---cysteine ligase: coaBC.
4. Pantetheine 4'-phosphate <=> Dephospho-CoA. ATP + Pantetheine 4'-phosphate <=> Diphosphate + Dephospho-CoA (R03035, EC 2.7.7.3). Catalysed by pantetheine-phosphate adenylyltransferase: coaD (MCOO_49680).
5. Dephospho-CoA => CoA. ATP + Dephospho-CoA <=> ADP + CoA (R00130, EC 2.7.1.24). Catalysed by dephospho-CoA kinase: coaE (MCOO_06410).

Further reactions:
- 3-Aminopropanal => beta-Alanine. 3-Aminopropanal + NAD+ + H2O <=> beta-Alanine + NADH + H+ (R00904, EC 1.2.1.3). Catalysed by aldehyde dehydrogenase (NAD+): MCOO_07400, MCOO_15890, MCOO_16910, aldA_1 (MCOO_19050), aldA_2 (MCOO_25690), MCOO_33510, MCOO_33900, MCOO_34510, MCOO_35820.
- Pantetheine 4'-phosphate <=> Dephospho-CoA. Dephospho-CoA + H2O <=> Pantetheine 4'-phosphate + AMP (R03036, EC 3.6.1.9). Catalysed by nucleoside triphosphate diphosphatase: mazG (MCOO_21120).
- CoA + Apo-[acyl-carrier protein] => Acyl-carrier protein + Adenosine 3',5'-bisphosphate. CoA + Apo-[acyl-carrier protein] <=> Adenosine 3',5'-bisphosphate + Acyl-carrier protein (R01625, EC 2.7.8.7). Catalysed by holo-[acyl-carrier protein] synthase: acpS (MCOO_15830), MCOO_29960.
- Pyruvate => (S)-2-Acetolactate. (S)-2-Acetolactate + CO2 <=> 2 Pyruvate (R00226, EC 2.2.1.6). Catalysed by acetolactate synthase I/II/III large subunit: MCOO_05910, ilvX (MCOO_26500), MCOO_33890, MCOO_35940, MCOO_42360, ilvB (MCOO_49340); acetolactate synthase I/III small subunit: ilvH (MCOO_49350).
- (S)-2-Acetolactate => (R)-2,3-Dihydroxy-3-methylbutanoate. (R)-2,3-Dihydroxy-3-methylbutanoate + NADP+ <=> (S)-2-Acetolactate + NADPH + H+ (R04439, EC 1.1.1.86). Catalysed by ketol-acid reductoisomerase: ilvC (MCOO_49360).
- (R)-2,3-Dihydroxy-3-methylbutanoate => 3-Methyl-2-oxobutanoic acid. (R)-2,3-Dihydroxy-3-methylbutanoate <=> 3-Methyl-2-oxobutanoic acid + H2O (R04441, EC 4.2.1.9). Catalysed by dihydroxy-acid dehydratase: ilvD (MCOO_35120).
- Pantetheine => Pantetheine 4'-phosphate. ATP + Pantetheine <=> ADP + Pantetheine 4'-phosphate (R02971, EC 2.7.1.33). Catalysed by type I pantothenate kinase: coaA; type III pantothenate kinase: coaX.
- N-((R)-Pantothenoyl)-L-cysteine => (R)-4'-Phosphopantothenoyl-L-cysteine. ATP + N-((R)-Pantothenoyl)-L-cysteine <=> ADP + (R)-4'-Phosphopantothenoyl-L-cysteine (R04391, EC 2.7.1.33). Catalysed by type I pantothenate kinase: coaA; type III pantothenate kinase: coaX.

Modules complete in this genome:
- Valine/isoleucine biosynthesis, pyruvate => valine / 2-oxobutanoate => isoleucine (M00019)
- Pantothenate biosynthesis, valine/L-aspartate => pantothenate (M00119)
- Coenzyme A biosynthesis, pantothenate => CoA (M00120)
